Betaine biosynthesis via choline pathway in Microvirga aerophila

Class: Amine and polyamine biosynthesis. Proteins placed by automatic annotation (unreviewed entries).

Sub-pathway: betaine aldehyde from choline (cytochrome c reductase route)
Step 1 of 1: choline dehydrogenase (EC 1.1.99.1). Genes: betA (MAE02_59230, A0A512C2G6)
  choline + A = betaine aldehyde + AH2 [RHEA:17433]
